A KEGG organism pathway
Organism: Yamadazyma tenuis (Eukaryotes > Fungi > Ascomycetes > Pichiomycetes)
The steps and any description are KEGG's general ones. This genome's genes are matched to them by orthology.

## Reactions
  Cyanamide => Urea. Urea <=> Cyanamide + H2O (R00778, EC 4.2.1.69). Catalysed by cyanamide hydratase: DDI2 (18246645).
  Urea => Urea-1-carboxylate. ATP + Urea + HCO3- <=> ADP + Orthophosphate + Urea-1-carboxylate (R00774, EC 6.3.4.6). Catalysed by urea/guanidine carboxylase: PSN45_004114 (18248852); urea carboxylase / allophanate hydrolase: DUR1,2 (18250437).
  Urea-1-carboxylate => CO2. Urea-1-carboxylate + H2O <=> 2 CO2 + 2 Ammonia (R00005, EC 3.5.1.54). Catalysed by urea carboxylase / allophanate hydrolase: DUR1,2.
  ATP + Guanidine + HCO3- <=> ADP + Orthophosphate + Carboxyguanidine (R13626, EC 6.3.4.26). Catalysed by urea/guanidine carboxylase: PSN45_004114.

The pathway described above: Atrazine degradation - Yamadazyma tenuis
KEGG pathway cten00791
Class: Metabolism > Xenobiotics biodegradation and metabolism
